Pyridoxine 5'-phosphate biosynthesis in Cognatiyoonia koreensis

Class: Cofactor biosynthesis. Proteins placed by automatic annotation (unreviewed entries).

Sub-pathway: pyridoxine 5'-phosphate from D-erythrose 4-phosphate
Step 4 of 5: 4-hydroxythreonine-4-phosphate dehydrogenase (EC 1.1.1.262). Genes: pdxA (SAMN04488515_0895, A0A1I0NYB1)
  4-(phosphooxy)-L-threonine + NAD(+) = 3-amino-2-oxopropyl phosphate + CO2 + NADH [RHEA:32275]
Step 5 of 5: pyridoxine 5'-phosphate synthase (EC 2.6.99.2). Genes: pdxJ (SAMN04488515_3485, A0A1I0RZC8)
  3-amino-2-oxopropyl phosphate + 1-deoxy-D-xylulose 5-phosphate = pyridoxine 5'-phosphate + phosphate + 2 H2O + H(+) [RHEA:15265]
